External stimuli response > pathogen > defense mechanisms > defensin activities > defensin (PDF3)
Schrenkiella parvula, MapMan bin assignment (PLAZA 5.0)

Identifier: 26.9.3.2.3
Parent bin: External stimuli response > pathogen > defense mechanisms > defensin activities

Genes assigned to this bin (9):
Sp5g02203, Sp5g02207, Sp5g15500, Sp7g27850, Sp7g27870, Sp7g27880, Sp7g27890, Sp7g27900, Sp7g27910
